# Valine, leucine and isoleucine biosynthesis - Streptococcus pyogenes MGAS5005 (serotype M1)
KEGG pathway spz00290
Organism: Streptococcus pyogenes MGAS5005 (serotype M1) (Prokaryotes > Bacteria > Bacilli > Streptococcus)
Derived from the reference map by orthology, which does not show that the pathway is active here.
Class: Metabolism > Amino acid metabolism

Reactions
3-Methyl-2-oxobutanoic acid => L-Valine. L-Valine + 2-Oxoglutarate <=> 3-Methyl-2-oxobutanoic acid + L-Glutamate (R01214, EC 2.6.1.42). Catalysed by branched-chain amino acid aminotransferase: bcaT (M5005_Spy0713).
(S)-3-Methyl-2-oxopentanoic acid => L-Isoleucine. L-Isoleucine + 2-Oxoglutarate <=> (S)-3-Methyl-2-oxopentanoic acid + L-Glutamate (R02199, EC 2.6.1.42). Catalysed by branched-chain amino acid aminotransferase: bcaT.
3-Methyl-2-oxobutanoic acid <=> L-Valine. L-Valine + Pyruvate <=> 3-Methyl-2-oxobutanoic acid + L-Alanine (R01215, EC 2.6.1.66). Catalysed by alanine-synthesizing transaminase: M5005_Spy1513.
L-Leucine <=> 4-Methyl-2-oxopentanoate. L-Leucine + 2-Oxoglutarate <=> 4-Methyl-2-oxopentanoate + L-Glutamate (R01090, EC 2.6.1.42). Catalysed by branched-chain amino acid aminotransferase: bcaT.

Compounds on the reference map, across all species
Pyruvate; Acetyl-CoA; 2-Oxobutanoate; L-Leucine; 3-Methyl-2-oxobutanoic acid; L-Valine; L-Threonine; 4-Methyl-2-oxopentanoate; L-Isoleucine; (S)-3-Methyl-2-oxopentanoic acid; 2-Methylmaleate; alpha-Isopropylmalate; (R)-2-Methylmalate; 2-Isopropylmaleate; 3-Hydroxy-3-methyl-2-oxobutanoic acid; (2S)-2-Isopropyl-3-oxosuccinate; (R)-2,3-Dihydroxy-3-methylbutanoate; (2R,3S)-3-Isopropylmalate; (S)-2-Aceto-2-hydroxybutanoate; (R)-2,3-Dihydroxy-3-methylpentanoate; (S)-2-Acetolactate; D-erythro-3-Methylmalate; (R)-3-Hydroxy-3-methyl-2-oxopentanoate

Related pathways
Glycine, serine and threonine metabolism; Valine, leucine and isoleucine degradation; Pyruvate metabolism
